Organism: Arabidopsis lyrata
Source: AlyrataCyc enzyme list, placed on PMN pathways by enzyme name (computationally predicted pathway/genome database)

Reaction steps:
1. a 1-phosphatidyl-1D-myo-inositol 4,5-bisphosphate + H2O => a 1-phosphatidyl-1D-myo-inositol 5-phosphate + phosphate (EC 3.1.3.78)
   no enzyme is linked to this step in the database
   follows step 3
2. 1-phosphatidyl-1D-myo-inositol 3,5-bisphosphate + H2O => a 1-phosphatidyl-1D-myo-inositol 5-phosphate + phosphate (EC 3.1.3.95)
   enzyme: phosphatidylinositol-3,5-bisphosphate 3-phosphatase, encoded by AL3G45840, AL3G21970, AL6G14190
3. a 1-phosphatidyl-1D-myo-inositol 5-phosphate + ATP => a 1-phosphatidyl-1D-myo-inositol 4,5-bisphosphate + ADP + H+ (EC 2.7.1.149)
   no enzyme is linked to this step in the database
   follows step 1
4. a 1-phosphatidyl-1D-myo-inositol 4,5-bisphosphate + H2O => a 1,2-diacyl-sn-glycerol + D-myo-inositol (1,4,5)-trisphosphate + H+ (EC 3.1.4.11)
   enzyme: 1-phosphatidylinositol-4,5-bisphosphate phosphodiesterase, encoded by AL7G13710, AL7G16290, AL3G19490, AL5G23740, AL8G34950, AL5G37220, AL8G34970, AL8G34980, AL1G25460, AL4G37780, AL7G10410

Genes (14): AL3G45840, AL3G21970, AL6G14190, AL7G13710, AL7G16290, AL3G19490, AL5G23740, AL8G34950, AL5G37220, AL8G34970, AL8G34980, AL1G25460, AL4G37780, AL7G10410

This is the pathway D-myo-inositol-5-phosphate metabolism

Identifier: PWY-6367
Pathway class: Cyclitol Biosynthesis; Phospholipid Biosynthesis
Linked pathways: 1-phosphatidyl-1D-myo-inositol 3,5-bisphosphate -> 3-phosphoinositide biosynthesis; D-myo-inositol (1,4,5)-trisphosphate -> D-myo-inositol (1,4,5)-trisphosphate degradation -> D-myo-inositol (1,3,4)-trisphosphate biosynthesis
Evidence in the reference record: experimental
References: PMID 18774718

Summary (from the reference record of this pathway):
General Background myo-Inositol-containing phospholipids play an important role in the control of cellular functions within eukaryotic cells, being part of the intracellular signal transductions pathways from various regulators, including hormones, neurotransmitters, growth factors, and serum [PMID 164246]. When these regulators interact with their receptors in cell membranes, they induce the hydrolysis of certain phosphoinositides to produce second messenger molecules. phosphatidylinositol 5-phosphate was discovered in 1997 in mammalian fibroblasts as a source for phosphatidylinositol 4,5-bisphosphate [PMID 9367159], and is still considered the least-characterized member of the phosphoinositol family. It is believed to play a role as a regulator of membrane trafficking [PMID 18774718]. The best established pathway for the synthesis of phosphatidylinositol 5-phosphate is the dephosphorylation of 1-phosphatidyl-1D-myo-inositol 3,5-bisphosphate, catalyzed by a number of myotubularin-related phosphatases, such as MTMR3 [PMID 11676921] and MTMR14 [PMID 17008356]. Another source for the compound is the removal of the 4-phosphate group from a 1-phosphatidyl-1D-myo-inositol 4,5-bisphosphate by either of two dedicated phsphatases, encoded by TMEM55A and TMEM55B [PMID 16365287]. It has been shown that phosphatidylinositol 5-phosphate is phosphorylated to a 1-phosphatidyl-1D-myo-inositol 4,5-bisphosphate by phosphatidylinositol-5-phosphate 4-kinase, encoded by PIP4K2A [PMID 9367159]. However, the concentration of phosphatidylinositol 5-phosphate in the cell is very low (about 2% of phosphatidylinositol 4-phosphate), and thus it is unlikely that its main role is as a source of a 1-phosphatidyl-1D-myo-inositol 4,5-bisphosphate biosynthesis. However, the exact role of this compound in the cell is still unknown.
